Glyoxylate cycle in Chlorella variabilis

Class: Carbohydrate metabolism. Proteins placed by automatic annotation (unreviewed entries).

Sub-pathway: (S)-malate from isocitrate
Step 2 of 2: malate synthase (EC 2.3.3.9). Genes: CHLNCDRAFT_133175 (E1Z2I9), CHLNCDRAFT_49305 (E1Z3M9)
  glyoxylate + acetyl-CoA + H2O = (S)-malate + CoA + H(+) [RHEA:18181]

Not placed at a step:
Other members. Genes: CHLNCDRAFT_29144 (E1Z1Z7)
